urea cycle

Organism: Zea mays Il14H
Source: MaizeGDB_E2P2_Il14H E2P2 pathway table (computationally predicted pathway/genome database)

Reactions in order:
1. 2 ATP + hydrogen carbonate + ammonium => 2 ADP + phosphate + carbamoyl phosphate + 2 H+ (EC 6.3.4.16; RXN-13202)
   no enzyme is linked to this step in the database
2. L-ornithine + carbamoyl phosphate <=> H+ + L-citrulline + phosphate (EC 2.1.3.3; ORNCARBAMTRANSFER-RXN)
   enzyme: ornithine carbamoyltransferase, encoded by Zm00028ab110220, Zm00028ab129030, Zm00028ab193880, Zm00028ab259370, Zm00028ab409160, Zm00028ab413860
   follows step 5
3. L-aspartate + L-citrulline + ATP => H+ + L-arginino-succinate + diphosphate + AMP (EC 6.3.4.5; ARGSUCCINSYN-RXN)
   enzyme: argininosuccinate synthase, encoded by Zm00028ab422760
4. L-arginino-succinate => L-arginine + fumarate (EC 4.3.2.1; ARGSUCCINLYA-RXN)
   enzyme: argininosuccinate lyase, encoded by Zm00028ab406500
5. H2O + L-arginine => urea + L-ornithine (EC 3.5.3.1; ARGINASE-RXN)
   enzyme: arginase, encoded by Zm00028ab430510

Genes (9): Zm00028ab110220, Zm00028ab129030, Zm00028ab193880, Zm00028ab259370, Zm00028ab409160, Zm00028ab413860, Zm00028ab422760, Zm00028ab406500, Zm00028ab430510

Identifier: PWY-4984
Synonyms: Krebs ornithine cycle; Krebs-Henseleit cycle
Pathway class: Nitrogen Compound Metabolism
Evidence in the reference record: computational

Summary (from the reference record of this pathway):
General background: L-arginine is an essential protein amino acid which is involved in a variety of vital cellular and developmental functions and is metabolized in several pathways, e.g. in the urea cycle (this pathway). Arginine contributes to the biosynthesis of polyamines (compare superpathway of polyamine biosynthesis), represents a storage and transport form of nitrogen and is a precursor for the formation of the signaling molecule nitric oxide (NO) (see citrulline-nitric oxide cycle) [PMID 13958361]. It has been shown that in plants arginine embodies the highest amount of free amino acid nitrogen which can reach up to 50% in developing seedlings [PMID 16666818]. In this cycle urea is formed from two amino groups stemming from arginine and ammonia. In comparison to ammonia urea is a rather nontoxic compound and may serve as storage compound for recyclable nitrogen. About the pathway: Most but not all enzymes involved in the urea cycle have been characterized in plants. While information about argininosuccinate synthase and carbamoyl phosphate synthase (ammonia) remains sparse the three residual enzymes, ornithine carbamoyltransferase, argininosuccinate lyase and arginase have been distinguished in Arabidopsis thaliana. The cDNA encoding for ornithine carbamoyltransferase (OTC) catalyzing the formation of citrulline has been identified from a T-DNA-tagged mutant [PMID 10561504] and the argininosuccinate lyase, the enzyme that reversibly converts argininosuccinate to arginine and fumarate has been partially purified from Arabidopsis [PMID 17651442]. The last step in the pathway the hydrolyzation of arginine to form ornithine under the liberation of urea is catalyzed by arginase. The enzymatic activity has bee confirmed by functional complementation of an arginase-deficient yeast mutant [PMID 7770544]. Arginase has been localized to mitochondria in soybean [PMID 10787060] which is also expected to be the case for other plants. Therefore arginine must enter the mitochondrion for further metabolization (e.g. arginase), and the resulting ornithine is exported from this organelle indicating the existence of amino acid transporters involved in the pathway. Recently mitochondrial transporters specific for arginine have been found and characterized in Arabidopsis supporting the current view of the pathway [PMID 16730327].
